Predicted complex NUSAP1-NUTF2-RAN-RGPD1 and others
Organism: Homo sapiens
Complex Portal accession: CPX-22118

Components:
RGPD1 (RANBP2-like and GRIP domain-containing protein 1, UniProt P0DJD0)
RGPD2 (RANBP2-like and GRIP domain-containing protein 2, UniProt P0DJD1)
NUTF2 (Nuclear transport factor 2, UniProt P61970)
RAN (GTP-binding nuclear protein Ran, UniProt P62826)
NUSAP1 (Nucleolar and spindle-associated protein 1, UniProt Q9BXS6)

hu.MAP: huMAP3_07763.1
Evidence: machine learning method evidence used in automatic assertion (ECO:0008004)